Heme A biosynthesis in Macrococcoides canis

Class: Porphyrin-containing compound metabolism. Proteins placed by automatic annotation (unreviewed entries).

Sub-pathway: heme A from heme O
Step 1 of 1: heme a synthase (EC 1.17.99.9). Genes: ctaA (MCCS_09570, A0A1W7AAP8)
  Fe(II)-heme o + 2 A + H2O = Fe(II)-heme a + 2 AH2 [RHEA:63388]
